LPS core biosynthesis in Noviherbaspirillum galbum

Class: Bacterial outer membrane biogenesis. Proteins placed by automatic annotation (unreviewed entries).

Member: lipid IVA 3-deoxy-D-manno-octulosonic acid transferase (EC 2.4.99.12). Genes: G3574_06185 (A0A6B3SSS1)
  lipid IVA (E. coli) + CMP-3-deoxy-beta-D-manno-octulosonate = alpha-Kdo-(2->6)-lipid IVA (E. coli) + CMP + H(+) [RHEA:28066]
